S-adenosylmethioninamine biosynthesis in Serinus canaria

Class: Amine and polyamine biosynthesis. Proteins placed by automatic annotation (unreviewed entries).

Sub-pathway: S-adenosylmethioninamine from S-adenosyl-L-methionine
Step 1 of 1: adenosylmethionine decarboxylase (EC 4.1.1.50). Genes: AMD1 (A0A8C9KPC0)
  S-adenosyl-L-methionine + H(+) = S-adenosyl 3-(methylsulfanyl)propylamine + CO2 [RHEA:15981]
